FMN biosynthesis in Natronoflexus pectinivorans

Class: Cofactor biosynthesis. Proteins placed by automatic annotation (unreviewed entries).

Sub-pathway: FMN from riboflavin (ATP route)
Step 1 of 1: riboflavin kinase (EC 2.7.1.26); FAD synthase (EC 2.7.7.2). Genes: EV194_101354 (A0A4R2GN51)
  riboflavin + ATP = FMN + ADP + H(+) [RHEA:14357]
  FMN + ATP + H(+) = FAD + diphosphate [RHEA:17237]
